DUMP biosynthesis in Klenkia brasiliensis

Class: Pyrimidine metabolism. Proteins placed by automatic annotation (unreviewed entries).

Sub-pathway: dUMP from dCTP (dUTP route)
Step 2 of 2: dUTP diphosphatase (EC 3.6.1.23). Genes: dut (SAMN05660324_2324, A0A1G7T611)
  dUTP + H2O = dUMP + diphosphate + H(+) [RHEA:10248]
